Pathway: Arginine and proline metabolism - Granulicella tundricola
KEGG pathway acm00330
Organism: Granulicella tundricola (Prokaryotes > Bacteria > Acidobacteriota > Granulicella)
Genes are placed on KEGG's reference pathway by orthology. The organism may not use every step.
Class: Metabolism > Amino acid metabolism

Proline metabolism (module M00972, complete in this genome):
Step 1: L-Ornithine <=> L-Glutamate 5-semialdehyde. L-Ornithine + 2-Oxoglutarate <=> L-Glutamate 5-semialdehyde + L-Glutamate (R00667, EC 2.6.1.13). Catalysed by ornithine--oxo-acid transaminase: AciX9_3400.
Step 2: L-Glutamate 5-semialdehyde <=> (S)-1-Pyrroline-5-carboxylate. L-Glutamate 5-semialdehyde <=> (S)-1-Pyrroline-5-carboxylate + H2O (R03314). Non-enzymatic.
Step 3: (S)-1-Pyrroline-5-carboxylate <=> L-Proline. L-Proline + NAD+ <=> (S)-1-Pyrroline-5-carboxylate + NADH + H+ (R01248, EC 1.5.1.2). Catalysed by pyrroline-5-carboxylate reductase: AciX9_1775, AciX9_3219. Alternatively: L-Proline + NADP+ <=> (S)-1-Pyrroline-5-carboxylate + NADPH + H+ (R01251, EC 1.5.1.2). Catalysed by pyrroline-5-carboxylate reductase: AciX9_1775, AciX9_3219.
Step 4: L-Proline => (S)-1-Pyrroline-5-carboxylate. L-Proline + Quinone <=> (S)-1-Pyrroline-5-carboxylate + Hydroquinone (R01253, EC 1.5.5.2). Catalysed by proline dehydrogenase: AciX9_2586.

Further reactions:
L-Arginine => Agmatine. L-Arginine <=> Agmatine + CO2 (R00566, EC 4.1.1.19). Catalysed by arginine decarboxylase: AciX9_3049.
N-Acetylputrescine => N4-Acetylaminobutanal. N-Acetylputrescine + H2O + Oxygen <=> N4-Acetylaminobutanal + Ammonia + Hydrogen peroxide (R04025, EC 1.4.3.4). Catalysed by monoamine oxidase: AciX9_2902.
L-Glutamate 5-semialdehyde => L-Glutamate. L-Glutamate 5-semialdehyde + NADP+ + H2O <=> L-Glutamate + NADPH + H+ (R13148, EC 1.2.1.88). Catalysed by 1-pyrroline-5-carboxylate dehydrogenase: AciX9_1185.
4-Guanidinobutanamide => 4-Guanidinobutanoate. 4-Guanidinobutanamide + H2O <=> 4-Guanidinobutanoate + Ammonia (R03180, EC 3.5.1.4). Catalysed by amidase: AciX9_3831, AciX9_0611, AciX9_4178.
Agmatine => N-Carbamoylputrescine. Agmatine + H2O <=> N-Carbamoylputrescine + Ammonia (R01416, EC 3.5.3.12). Catalysed by agmatine deiminase: AciX9_1363.
N-Carbamoylputrescine => Putrescine. N-Carbamoylputrescine + H2O <=> Putrescine + CO2 + Ammonia (R01152, EC 3.5.1.53). Catalysed by N-carbamoylputrescine amidase: AciX9_1374.
L-Glutamate 5-semialdehyde => L-Glutamate. L-Glutamate 5-semialdehyde + NAD+ + H2O <=> L-Glutamate + NADH + H+ (R00245, EC 1.2.1.88). Catalysed by 1-pyrroline-5-carboxylate dehydrogenase: AciX9_1185.
(S)-1-Pyrroline-5-carboxylate => L-Glutamate. (S)-1-Pyrroline-5-carboxylate + NAD+ + 2 H2O <=> L-Glutamate + NADH + H+ (R00707, EC 1.2.1.88). Catalysed by 1-pyrroline-5-carboxylate dehydrogenase: AciX9_1185.
L-1-Pyrroline-3-hydroxy-5-carboxylate => Hydroxyproline. Hydroxyproline + NAD+ <=> L-1-Pyrroline-3-hydroxy-5-carboxylate + NADH + H+ (R03291, EC 1.5.1.2). Catalysed by pyrroline-5-carboxylate reductase: AciX9_1775, AciX9_3219.
L-1-Pyrroline-3-hydroxy-5-carboxylate => Hydroxyproline. Hydroxyproline + NADP+ <=> L-1-Pyrroline-3-hydroxy-5-carboxylate + NADPH + H+ (R03293, EC 1.5.1.2). Catalysed by pyrroline-5-carboxylate reductase: AciX9_1775, AciX9_3219.
L-4-Hydroxyglutamate semialdehyde => L-erythro-4-Hydroxyglutamate. L-erythro-4-Hydroxyglutamate + NADH + H+ <=> L-4-Hydroxyglutamate semialdehyde + NAD+ + H2O (R05051, EC 1.2.1.88). Catalysed by 1-pyrroline-5-carboxylate dehydrogenase: AciX9_1185.
L-erythro-4-Hydroxyglutamate => (4R)-4-Hydroxy-2-oxoglutarate. L-erythro-4-Hydroxyglutamate + 2-Oxoglutarate <=> (4R)-4-Hydroxy-2-oxoglutarate + L-Glutamate (R05052, EC 2.6.1.1). Catalysed by aspartate aminotransferase: AciX9_2835.
(4R)-4-Hydroxy-2-oxoglutarate => Glyoxylate + Pyruvate. (4R)-4-Hydroxy-2-oxoglutarate <=> Pyruvate + Glyoxylate (R00471, EC 4.1.3.16). Catalysed by 4-hydroxy-2-oxoglutarate aldolase: AciX9_1581.
L-1-Pyrroline-3-hydroxy-5-carboxylate => L-erythro-4-Hydroxyglutamate. L-1-Pyrroline-3-hydroxy-5-carboxylate + NAD+ + 2 H2O <=> L-erythro-4-Hydroxyglutamate + NADH + H+ (R04444, EC 1.2.1.88). Catalysed by 1-pyrroline-5-carboxylate dehydrogenase: AciX9_1185.
L-1-Pyrroline-3-hydroxy-5-carboxylate => L-erythro-4-Hydroxyglutamate. L-1-Pyrroline-3-hydroxy-5-carboxylate + NADP+ + 2 H2O <=> L-erythro-4-Hydroxyglutamate + NADPH + H+ (R04445, EC 1.2.1.88). Catalysed by 1-pyrroline-5-carboxylate dehydrogenase: AciX9_1185.
Peptide => L-Proline. Peptide + H2O <=> L-Proline + Peptide (R00135, EC 3.4.11.5). Catalysed by proline iminopeptidase: AciX9_0427, AciX9_3797.

Modules complete in this genome:
Proline degradation, proline => glutamate (M00970)
Proline metabolism (M00972)
